MapMan bin: Solute transport > carrier-mediated transport > ZIP family > metal cation transporter (ZIP13)
Species: Elaeis guineensis
Database: MapMan bin assignment (PLAZA 5.0)
Identifier: 24.2.11.2
Parent bin: Solute transport > carrier-mediated transport > ZIP family

Genes assigned to this bin (2):
- p5.00_sc00007_p0125
- p5.00_sc00033_p0136
